Organism: Brassica napus
Source: MapMan bin assignment (PLAZA 5.0)

Genes assigned to this bin (30):
C01p19910, A03p55400, C05p06490, A04p34590, A04p20950, A09p65940, A02p05530, A01p15940, A08p21440, A03p30610, A09p02410, C04p01220, C05p56510, A06p05360, C09p64720, BNapus_Darmor_BZH_scaffold_38p00680, C09p56910, BNapus_Darmor_BZH_scaffold_145p00160, A10p20310, C03p37170, C09p02510, C04p56740, A10p25630, C02p10840, C04p72380,
BNapus_Darmor_BZH_scaffold_38p02480, C08p50040, C07p53700, A05p01080, A05p37830

MapMan bin: Multi-process regulation > Rop-GTPase regulatory system > ROP-activating protein (RopGAP)
Identifier: 27.4.2
Parent bin: Multi-process regulation > Rop-GTPase regulatory system
